Peptidoglycan biosynthesis - Moraxella veridica
KEGG pathway mvf00550
Organism: Moraxella veridica (Prokaryotes > Bacteria > other Gammaproteobacteria > Moraxella)
Projected from a reference pathway through KEGG orthologs, so not all of it need apply to this organism.
Only part of this genome's gene assignments is listed here.
Class: Metabolism > Glycan biosynthesis and metabolism

## Reactions
- UDP-N-acetyl-alpha-D-glucosamine => UDP-N-acetyl-3-(1-carboxyvinyl)-D-glucosamine. Phosphoenolpyruvate + UDP-N-acetyl-alpha-D-glucosamine <=> UDP-N-acetyl-3-(1-carboxyvinyl)-D-glucosamine + Orthophosphate (R00660, EC 2.5.1.7). Catalysed by UDP-N-acetylglucosamine 1-carboxyvinyltransferase: murA (ACE1C5_09155).
- UDP-N-acetyl-3-(1-carboxyvinyl)-D-glucosamine => UDP-N-acetylmuramate. UDP-N-acetylmuramate + NAD+ <=> UDP-N-acetyl-3-(1-carboxyvinyl)-D-glucosamine + NADH + H+ (R03191, EC 1.3.1.98). Catalysed by UDP-N-acetylmuramate dehydrogenase: murB (ACE1C5_03300).
- UDP-N-acetylmuramate => UDP-N-acetylmuramoyl-L-alanine. ATP + UDP-N-acetylmuramate + L-Alanine <=> ADP + Orthophosphate + UDP-N-acetylmuramoyl-L-alanine (R03193, EC 6.3.2.8). Catalysed by UDP-N-acetylmuramate--alanine ligase: murC (ACE1C5_00985).
- UDP-N-acetylmuramoyl-L-alanine => UDP-N-acetylmuramoyl-L-alanyl-D-glutamate. ATP + UDP-N-acetylmuramoyl-L-alanine + D-Glutamate <=> ADP + Orthophosphate + UDP-N-acetylmuramoyl-L-alanyl-D-glutamate (R02783, EC 6.3.2.9). Catalysed by UDP-N-acetylmuramoylalanine--D-glutamate ligase: murD (ACE1C5_08035).
- UDP-N-acetylmuramoyl-L-alanyl-gamma-D-glutamyl-L-lysine + D-Alanyl-D-alanine => UDPMurNAc(oyl-L-Ala-D-gamma-Glu-L-Lys-D-Ala-D-Ala). ATP + UDP-N-acetylmuramoyl-L-alanyl-gamma-D-glutamyl-L-lysine + D-Alanyl-D-alanine <=> ADP + Orthophosphate + UDPMurNAc(oyl-L-Ala-D-gamma-Glu-L-Lys-D-Ala-D-Ala) (R04573, EC 6.3.2.10). Catalysed by UDP-N-acetylmuramoyl-tripeptide--D-alanyl-D-alanine ligase: murF (ACE1C5_09260).
- UDPMurNAc(oyl-L-Ala-D-gamma-Glu-L-Lys-D-Ala-D-Ala) + di-trans,poly-cis-Undecaprenyl phosphate => MurAc(oyl-L-Ala-D-gamma-Glu-L-Lys-D-Ala-D-Ala)-diphospho-undecaprenol. UDPMurNAc(oyl-L-Ala-D-gamma-Glu-L-Lys-D-Ala-D-Ala) + di-trans,poly-cis-Undecaprenyl phosphate <=> UMP + MurAc(oyl-L-Ala-D-gamma-Glu-L-Lys-D-Ala-D-Ala)-diphospho-undecaprenol (R05629, EC 2.7.8.13). Catalysed by phospho-N-acetylmuramoyl-pentapeptide-transferase: mraY (ACE1C5_09255).
- MurAc(oyl-L-Ala-D-gamma-Glu-L-Lys-D-Ala-D-Ala)-diphospho-undecaprenol => Undecaprenyl-diphospho-N-acetylmuramoyl-(N-acetylglucosamine)-L-alanyl-gamma-D-glutamyl-L-lysyl-D-alanyl-D-alanine. MurAc(oyl-L-Ala-D-gamma-Glu-L-Lys-D-Ala-D-Ala)-diphospho-undecaprenol + UDP-N-acetyl-alpha-D-glucosamine <=> Undecaprenyl-diphospho-N-acetylmuramoyl-(N-acetylglucosamine)-L-alanyl-gamma-D-glutamyl-L-lysyl-D-alanyl-D-alanine + UDP (R05662, EC 2.4.1.227). Catalysed by UDP-N-acetylglucosamine--N-acetylmuramyl-(pentapeptide) pyrophosphoryl-undecaprenol N-acetylglucosamine transferase: murG (ACE1C5_00980).
- UDP-N-acetylmuramoyl-L-alanyl-D-glutamate => UDP-N-acetylmuramoyl-L-alanyl-gamma-D-glutamyl-meso-2,6-diaminopimelate. ATP + UDP-N-acetylmuramoyl-L-alanyl-D-glutamate + meso-2,6-Diaminoheptanedioate <=> ADP + Orthophosphate + UDP-N-acetylmuramoyl-L-alanyl-gamma-D-glutamyl-meso-2,6-diaminopimelate (R02788, EC 6.3.2.13). Catalysed by UDP-N-acetylmuramoyl-L-alanyl-D-glutamate--2,6-diaminopimelate ligase: ACE1C5_09265.
- UDP-N-acetylmuramoyl-L-alanyl-gamma-D-glutamyl-meso-2,6-diaminopimelate + D-Alanyl-D-alanine => UDP-N-acetylmuramoyl-L-alanyl-D-glutamyl-6-carboxy-L-lysyl-D-alanyl-D-alanine. ATP + UDP-N-acetylmuramoyl-L-alanyl-gamma-D-glutamyl-meso-2,6-diaminopimelate + D-Alanyl-D-alanine <=> ADP + Orthophosphate + UDP-N-acetylmuramoyl-L-alanyl-D-glutamyl-6-carboxy-L-lysyl-D-alanyl-D-alanine (R04617, EC 6.3.2.10). Catalysed by UDP-N-acetylmuramoyl-tripeptide--D-alanyl-D-alanine ligase: murF.
- UDP-N-acetylmuramoyl-L-alanyl-D-glutamyl-6-carboxy-L-lysyl-D-alanyl-D-alanine + di-trans,poly-cis-Undecaprenyl phosphate => Undecaprenyl-diphospho-N-acetylmuramoyl-L-alanyl-D-glutamyl-meso-2,6-diaminopimeloyl-D-alanyl-D-alanine. UDP-N-acetylmuramoyl-L-alanyl-D-glutamyl-6-carboxy-L-lysyl-D-alanyl-D-alanine + di-trans,poly-cis-Undecaprenyl phosphate <=> UMP + Undecaprenyl-diphospho-N-acetylmuramoyl-L-alanyl-D-glutamyl-meso-2,6-diaminopimeloyl-D-alanyl-D-alanine (R05630, EC 2.7.8.13). Catalysed by phospho-N-acetylmuramoyl-pentapeptide-transferase: mraY.
- Undecaprenyl-diphospho-N-acetylmuramoyl-L-alanyl-D-glutamyl-meso-2,6-diaminopimeloyl-D-alanyl-D-alanine => Undecaprenyl-diphospho-N-acetylmuramoyl-(N-acetylglucosamine)-L-alanyl-D-glutamyl-meso-2,6-diaminopimeloyl-D-alanyl-D-alanine. Undecaprenyl-diphospho-N-acetylmuramoyl-L-alanyl-D-glutamyl-meso-2,6-diaminopimeloyl-D-alanyl-D-alanine + UDP-N-acetyl-alpha-D-glucosamine <=> Undecaprenyl-diphospho-N-acetylmuramoyl-(N-acetylglucosamine)-L-alanyl-D-glutamyl-meso-2,6-diaminopimeloyl-D-alanyl-D-alanine + UDP (R05032, EC 2.4.1.227). Catalysed by UDP-N-acetylglucosamine--N-acetylmuramyl-(pentapeptide) pyrophosphoryl-undecaprenol N-acetylglucosamine transferase: murG.
- UDP-N-acetyl-3-(1-carboxyvinyl)-D-glucosamine => UDP-N-acetylmuramate. UDP-N-acetylmuramate + NADP+ <=> UDP-N-acetyl-3-(1-carboxyvinyl)-D-glucosamine + NADPH + H+ (R03192, EC 1.3.1.98). Catalysed by UDP-N-acetylmuramate dehydrogenase: murB.
- trans,trans-Farnesyl diphosphate => di-trans,poly-cis-Undecaprenyl diphosphate. trans,trans-Farnesyl diphosphate + 8 Isopentenyl diphosphate <=> di-trans,poly-cis-Undecaprenyl diphosphate + 8 Diphosphate (R06447, EC 2.5.1.31). Catalysed by undecaprenyl diphosphate synthase: uppS (ACE1C5_02410).

## Other genes on the map
- ACE1C5_09270: peptidoglycan D,D-transpeptidase FtsI family protein [K03587; EC 3.4.16.4]
- mtgA (ACE1C5_05680): peptidoglycan glycosyltransferase [K03814; EC 2.4.99.28]
